A KEGG organism pathway
Organism: Macaca nemestrina (pig-tailed macaque) (Eukaryotes > Animals > Mammals > Primates)
Derived from the reference map by orthology, which does not show that the pathway is active here.

[Interactions and regulation (reference wiring, genes placed by orthology)]
NGF activates NTRK1 and NGFR by binding.
NTRK1 activates KIDINS220, SH2B2, SH2B1/SH2B3, SHC1 group (SHC1, SHC2, SHC3, SHC4) and IRS1 by phosphorylation.
NTRK1 activates FRS2 and PLCG1/PLCG2.
NTRK1 binds GRB2, ABL1 and MATK.
FRS2 binds CRK/CRKL.
CRK/CRKL binds RAPGEF1.
RAPGEF1 activates RAP1A/RAP1B.
RAP1A/RAP1B activates BRAF.
BRAF activates MAP2K1/MAP2K2.
MAP2K1/MAP2K2 activates MAPK1/MAPK3 by phosphorylation.
MAPK1/MAPK3 activates RPS6KA3 group (RPS6KA3, RPS6KA6, RPS6KA2, RPS6KA1) and RPS6KA5 by phosphorylation.
MAPK1/MAPK3 inhibits HRAS/KRAS/NRAS by phosphorylation.
HRAS/KRAS/NRAS activates RAF1/BRAF and PIK3R1 group (PIK3R1, PIK3R2, PIK3R3, PIK3CB, PIK3CD, PIK3CA).
HRAS/KRAS/NRAS indirectly activates MAP3K3.
HRAS/KRAS/NRAS indirectly activates MAPK14 group (MAPK14, MAPK13, MAPK11, MAPK12) by phosphorylation.
MAP3K3 activates MAP2K5 by phosphorylation.
MAP2K5 activates MAPK7 by phosphorylation.
MAPK7 activates RPS6KA3 group by phosphorylation.
RPS6KA3 group activates ATF4 by phosphorylation.
RPS6KA3 group inhibits HRAS/KRAS/NRAS by phosphorylation.
ATF4 induces expression of BCL2.
RAF1/BRAF activates MAP2K1/MAP2K2 by phosphorylation.
MAPK14 group activates MAPKAPK2 by phosphorylation.
MAPKAPK2 activates ATF4.
PIK3R1 group activates AKT3/AKT1/AKT2 and PDPK1 via Phosphatidylinositol-3,4,5-trisphosphate.
PDPK1 activates AKT3/AKT1/AKT2.
AKT3/AKT1/AKT2 indirectly phosphorylates NFKBIB/NFKBIA/105469858 [NFKBIE].
AKT3/AKT1/AKT2 inhibits FOXO3, BAD and GSK3B by phosphorylation.
FOXO3 induces expression of FASLG.
NFKBIB/NFKBIA/105469858 [NFKBIE] dissociates from NFKB1/RELA.
RPS6KA5 activates ATF4 by phosphorylation.
KIDINS220 binds CRK/CRKL.
SH2B1/SH2B3 binds GRB2.
GRB2 binds SOS1/SOS2 and PTPN11.
PTPN11 binds PIK3R1 group.
SOS1/SOS2 activates HRAS/KRAS/NRAS.
SH2B2 binds GRB2.
IRS1 activates PIK3R1 group.
SHC1 group binds GAB1 and GRB2.
GAB1 binds PIK3R1 group.
PLCG1/PLCG2 activates PRKCD via Diacylglycerol.
PLCG1/PLCG2 activates CALM2 group (CALM2, CALM1, CALM3, CALML4, CALML3, CALML5, CALML6, 105483519 [CALM], 105492388 [CALM]) via Calcium cation.
CALM2 group activates CAMK2G group (CAMK2G, CAMK2A, CAMK2D, CAMK2B, CAMK4).
CAMK2G group indirectly activates ATF4.
PRKCD activates MAP2K1/MAP2K2.
NGFR binds ARHGDIA/ARHGDIB/ARHGDIG, PRDM4, MAGED1, TRAF6, ZNF274, RIPK2, IRAK1 group (IRAK1, IRAK2, IRAK3, IRAK4) and SORT1.
NGFR inhibits RHOA.
NGFR activates CDC42, RAC1 and BEX3.
NGFR inhibits PIK3R1 group via N-Acylsphingosine.
ARHGDIA/ARHGDIB/ARHGDIG activates RHOA.
TRAF6 ubiquitinates ZNF274.
TRAF6 activates MAPK10/MAPK9/MAPK8.
MAPK10/MAPK9/MAPK8 activates JUN and TP53.
TP53 activates BAX.
BEX3 binds YWHAE.
RAC1 activates MAP3K1 and MAP3K5.
MAP3K5 activates MAP2K7.
MAP2K7 activates MAPK10/MAPK9/MAPK8.
MAP3K1 activates MAP2K7.
CDC42 activates MAP3K1 and MAP3K5.
BDNF activates NTRK2 and NGFR by binding.
NTRK2 activates SH2B2, SH2B1/SH2B3, SHC1 group and IRS1 by phosphorylation.
NTRK2 binds GRB2, ABL1 and MATK.
NTRK2 activates PLCG1/PLCG2.
NTF4 activates NTRK2 and NGFR by binding.
NTF3 activates NTRK1, NTRK2, NTRK3 and NGFR by binding.
NTRK3 activates SH2B2, SH2B1/SH2B3, SHC1 group and IRS1 by phosphorylation.
NTRK3 binds GRB2, ABL1 and MATK.
NTRK3 activates PLCG1/PLCG2.
TPRG1L inhibits TP53.
The complex of IRAK1 group + TRAF6 indirectly activates IKBKB.
IKBKB phosphorylates NFKBIB/NFKBIA/105469858 [NFKBIE].

[Genes]
PIK3CB (105469947): phosphatidylinositol 4,5-bisphosphate 3-kinase catalytic subunit beta isoform isoform X1 [K00922; EC 2.7.1.153]
PIK3CD (105478978): phosphatidylinositol 4,5-bisphosphate 3-kinase catalytic subunit delta isoform isoform X1 [K00922; EC 2.7.1.153]
PIK3CA (105489973): phosphatidylinositol 4,5-bisphosphate 3-kinase catalytic subunit alpha isoform [K00922; EC 2.7.1.153]
PLCG1 (105496357): 1-phosphatidylinositol 4,5-bisphosphate phosphodiesterase gamma-1 isoform X1 [K01116; EC 3.1.4.11]
BAD (105469512): bcl2-associated agonist of cell death [K02158]
BAX (105478665): apoptosis regulator BAX isoform X1 [K02159]
BCL2 (105477002): apoptosis regulator Bcl-2 [K02161]
CALM2 (105464979): calmodulin-2 [K02183]
CALM1 (105467562): calmodulin-1 isoform X1 [K02183]
CALM3 (105478585): calmodulin-3 isoform X1 [K02183]
105483519: calmodulin-like [K02183]
CALML4 (105488029): LOW QUALITY PROTEIN: calmodulin-like protein 4 [K02183]
105492388: calmodulin-like [K02183]
CALML3 (105494378): calmodulin-like protein 3 [K02183]
CALML5 (105494380): calmodulin-like protein 5 [K02183]
CALML6 (105496718): calmodulin-like protein 6 isoform X1 [K02183]
NFKB1 (105486337): nuclear factor NF-kappa-B p105 subunit isoform X3 [K02580]
NFKBIB (105495392): NF-kappa-B inhibitor beta isoform X1 [K02581]
NGF (105479138): beta-nerve growth factor isoform X2 [K02582]
NGFR (105472349): tumor necrosis factor receptor superfamily member 16 isoform X1 [K02583]
PIK3R1 (105475205): phosphatidylinositol 3-kinase regulatory subunit alpha isoform X1 [K02649]
PIK3R2 (105488082): LOW QUALITY PROTEIN: phosphatidylinositol 3-kinase regulatory subunit beta [K02649]
PIK3R3 (105494953): LOW QUALITY PROTEIN: phosphatidylinositol 3-kinase regulatory subunit gamma [K02649]
HRAS (105494134): GTPase HRas isoform X1 [K02833]
GSK3B (105470323): glycogen synthase kinase-3 beta isoform X1 [K03083; EC 2.7.11.26]
SOS1 (105465416): son of sevenless homolog 1 [K03099]
SOS2 (105481847): LOW QUALITY PROTEIN: son of sevenless homolog 2 [K03099]
TRAF6 (105471571): TNF receptor-associated factor 6 [K03175; EC 2.3.2.27]
NTRK1 (105498076): high affinity nerve growth factor receptor isoform X2 [K03176; EC 2.7.10.1]
RAP1A (105479203): ras-related protein Rap-1A isoform X1 [K04353]
BDNF (105463281): brain-derived neurotrophic factor isoform X2 [K04355]
NTF3 (105484167): neurotrophin-3 isoform X1 [K04356]
NTRK2 (105498757): BDNF/NT-3 growth factors receptor isoform X1 [K04360; EC 2.7.10.1]
GRB2 (105469160): growth factor receptor-bound protein 2 [K04364]
BRAF (105471274): serine/threonine-protein kinase B-raf isoform X1 [K04365; EC 2.7.11.1]
RAF1 (105477727): RAF proto-oncogene serine/threonine-protein kinase isoform X1 [K04366; EC 2.7.11.1]
MAP2K1 (105488275): dual specificity mitogen-activated protein kinase kinase 1 [K04368; EC 2.7.12.2]
MAP2K2 (105485357): dual specificity mitogen-activated protein kinase kinase 2 isoform X1 [K04369; EC 2.7.12.2]
MAPK1 (105480656): LOW QUALITY PROTEIN: mitogen-activated protein kinase 1 [K04371; EC 2.7.11.24]
MAPK3 (105482882): mitogen-activated protein kinase 3 [K04371; EC 2.7.11.24]
RPS6KA3 (105478207): ribosomal protein S6 kinase alpha-3 isoform X3 [K04373; EC 2.7.11.1]
RPS6KA6 (105483642): ribosomal protein S6 kinase alpha-6 isoform X1 [K04373; EC 2.7.11.1]
RPS6KA2 (105487633): ribosomal protein S6 kinase alpha-2 [K04373; EC 2.7.11.1]
RPS6KA1 (105494511): ribosomal protein S6 kinase alpha-1 isoform X1 [K04373; EC 2.7.11.1]
ATF4 (105464416): cyclic AMP-dependent transcription factor ATF-4 [K04374]
FASLG (105484428): tumor necrosis factor ligand superfamily member 6 [K04389]
RAC1 (105497946): ras-related C3 botulinum toxin substrate 1 isoform X1 [K04392]
CDC42 (105494398): cell division control protein 42 homolog isoform X1 [K04393]
MAP3K1 (105499405): mitogen-activated protein kinase kinase kinase 1 isoform X1 [K04416; EC 2.7.11.25]
MAP3K3 (105483039): mitogen-activated protein kinase kinase kinase 3 isoform X1 [K04421; EC 2.7.11.25]
MAP3K5 (105465677): mitogen-activated protein kinase kinase kinase 5 isoform X1 [K04426; EC 2.7.11.25]
MAP2K7 (105481345): LOW QUALITY PROTEIN: dual specificity mitogen-activated protein kinase kinase 7 [K04431; EC 2.7.12.2]
CRK (105471621): adapter molecule crk isoform X1 [K04438]
CRKL (105480670): crk-like protein [K04438]
MAPK10 (105479668): mitogen-activated protein kinase 10 isoform X1 [K04440; EC 2.7.11.24]
MAPK9 (105484084): mitogen-activated protein kinase 9 [K04440; EC 2.7.11.24]
MAPK8 (105486663): mitogen-activated protein kinase 8 isoform X1 [K04440; EC 2.7.11.24]
MAPK14 (105474512): mitogen-activated protein kinase 14 isoform X1 [K04441; EC 2.7.11.24]
MAPK13 (105474514): mitogen-activated protein kinase 13 isoform X1 [K04441; EC 2.7.11.24]
MAPK11 (105489757): mitogen-activated protein kinase 11 [K04441; EC 2.7.11.24]
MAPK12 (105489758): mitogen-activated protein kinase 12 isoform X1 [K04441; EC 2.7.11.24]
MAPKAPK2 (105484848): LOW QUALITY PROTEIN: MAP kinase-activated protein kinase 2 [K04443; EC 2.7.11.1]
RPS6KA5 (105467554): ribosomal protein S6 kinase alpha-5 isoform X1 [K04445; EC 2.7.11.1]
JUN (105495146): transcription factor AP-1 [K04448]
TP53 (105473688): cellular tumor antigen p53 [K04451]
AKT3 (105474669): RAC-gamma serine/threonine-protein kinase isoform X1 [K04456; EC 2.7.11.1]
AKT1 (105489842): RAC-alpha serine/threonine-protein kinase [K04456; EC 2.7.11.1]
AKT2 (105495343): RAC-beta serine/threonine-protein kinase isoform X1 [K04456; EC 2.7.11.1]
MAP2K5 (105488046): dual specificity mitogen-activated protein kinase kinase 5 isoform X1 [K04463; EC 2.7.12.2]
MAPK7 (105493340): mitogen-activated protein kinase 7 isoform X1 [K04464; EC 2.7.11.24]
PSEN1 (105494293): presenilin-1 isoform X1 [K04505; EC 3.4.23.-]
RHOA (105480439): transforming protein RhoA [K04513]
CAMK2G (105466008): calcium/calmodulin-dependent protein kinase type II subunit gamma isoform X1 [K04515; EC 2.7.11.17]
CAMK2A (105466870): calcium/calmodulin-dependent protein kinase type II subunit alpha isoform X1 [K04515; EC 2.7.11.17]
CAMK2D (105486221): calcium/calmodulin-dependent protein kinase type II subunit delta isoform X5 [K04515; EC 2.7.11.17]
CAMK2B (105494213): calcium/calmodulin-dependent protein kinase type II subunit beta isoform X1 [K04515; EC 2.7.11.17]
PSEN2 (105478639): presenilin-2 isoform X1 [K04522; EC 3.4.23.-]
IRAK1 (105467308): interleukin-1 receptor-associated kinase 1 [K04730; EC 2.7.11.1]
IRAK2 (105477691): interleukin-1 receptor-associated kinase-like 2 isoform X1 [K04731; EC 2.7.11.1]
IRAK3 (105473432): interleukin-1 receptor-associated kinase 3 isoform X1 [K04732; EC 2.7.11.1]
IRAK4 (105470108): interleukin-1 receptor-associated kinase 4 isoform X1 [K04733; EC 2.7.11.1]
NFKBIA (105477978): NF-kappa-B inhibitor alpha [K04734]
RELA (105469585): transcription factor p65 isoform X1 [K04735]
NTRK3 (105488353): NT-3 growth factor receptor isoform X1 [K05101; EC 2.7.10.1]
PLCG2 (105491204): 1-phosphatidylinositol 4,5-bisphosphate phosphodiesterase gamma-2 isoform X1 [K05859; EC 3.1.4.11]
CAMK4 (105471123): calcium/calmodulin-dependent protein kinase type IV isoform X1 [K05869; EC 2.7.11.17]
105469858: NF-kappa-B inhibitor epsilon [K05872]
PRKCD (105480568): protein kinase C delta type [K06068; EC 2.7.11.13]
PDPK1 (105485792): 3-phosphoinositide-dependent protein kinase 1 isoform X3 [K06276; EC 2.7.11.1]
RAPGEF1 (105464055): rap guanine nucleotide exchange factor 1 isoform X1 [K06277]
SHC1 (105497981): SHC-transforming protein 1 isoform X1 [K06279]
ABL1 (105464039): tyrosine-protein kinase ABL1 isoform X1 [K06619; EC 2.7.10.2]
YWHAE (105471598): 14-3-3 protein epsilon isoform X1 [K06630]
SH2B2 (105492750): SH2B adapter protein 2 [K07193]
IKBKB (105476527): inhibitor of nuclear factor kappa-B kinase subunit beta isoform X1 [K07209; EC 2.7.11.10]
PTPN11 (105493385): tyrosine-protein phosphatase non-receptor type 11 isoform X1 [K07293; EC 3.1.3.48]
KRAS (105492133): GTPase KRas isoform X1 [K07827]
NRAS (105479146): GTPase NRas [K07828]
RAP1B (105473408): ras-related protein Rap-1b [K07836]
RIPK2 (105497286): receptor-interacting serine/threonine-protein kinase 2 isoform X1 [K08846; EC 2.7.11.1]
MATK (105485422): megakaryocyte-associated tyrosine-protein kinase isoform X1 [K08888; EC 2.7.10.2]
FOXO3 (105492041): forkhead box protein O3 [K09408]
GAB1 (105493302): GRB2-associated-binding protein 1 isoform X1 [K09593]
TPRG1L (105496668): tumor protein p73 isoform X1 [K10148]
SORT1 (105479283): sortilin [K12388]
NTF4 (105497222): neurotrophin-4 [K12457]
ZNF274 (105488059): zinc finger protein 274 [K12458]
SH2B1 (105482865): SH2B adaptor protein 1/3 [K12459]
SH2B3 (105493404): SH2B adaptor protein 1/3 [K12459]
KIDINS220 (105486521): ankyrin repeat-rich membrane spanning protein [K12460]
FRS2 (105473395): fibroblast growth factor receptor substrate 2 [K12461]
ARHGDIA (105469313): rho GDP-dissociation inhibitor 1 [K12462]
ARHGDIB (105481705): rho GDP-dissociation inhibitor 2 [K12462]
ARHGDIG (105485920): rho GDP-dissociation inhibitor 3 [K12462]
PRDM4 (105497670): PR domain zinc finger protein 4 [K12463; EC 2.1.1.-]
MAGED1 (105466793): melanoma-associated antigen D1 [K12464]
BEX3 (105499778): protein BEX3 [K12465]
IRS1 (105473988): insulin receptor substrate 1 [K16172]
SHC2 (105486618): SHC-transforming protein 2 isoform X1 [K17447]
SHC3 (105498803): SHC-transforming protein 3 [K17448]
SHC4 (105490670): SHC-transforming protein 4 isoform X1 [K17449]

Name of this pathway: Neurotrophin signaling pathway - Macaca nemestrina (pig-tailed macaque)
KEGG pathway mni04722
Class: Organismal Systems > Nervous system

Neurotrophins are a family of trophic factors involved in differentiation and survival of neural cells. The neurotrophin family consists of nerve growth factor (NGF), brain derived neurotrophic factor (BDNF), neurotrophin 3 (NT-3), and neurotrophin 4 (NT-4). Neurotrophins exert their functions through engagement of Trk tyrosine kinase receptors or p75 neurotrophin receptor (p75NTR). Neurotrophin/Trk signaling is regulated by connecting a variety of intracellular signaling cascades, which include MAPK pathway, PI-3 kinase pathway, and PLC pathway, transmitting positive signals like enhanced survival and growth. On the other hand, p75NTR transmits both positive and nagative signals. These signals play an important role for neural development and additional higher-order activities such as learning and memory.
